# Chromatin organisation > post-translational histone modification > histone arginine methylation > histone methylase (PRMT4)

Organism: Sorghum bicolor
Source: MapMan bin assignment (PLAZA 5.0)

Genes assigned to this bin (1):
- LOC8078531 (probable histone-arginine methyltransferase CARM1)

Identifier: 12.3.4.2
Parent bin: Chromatin organisation > post-translational histone modification > histone arginine methylation
